Pathway: Mitophagy - animal - Chelonus insularis
KEGG pathway cins04137
Organism: Chelonus insularis (Eukaryotes > Animals > Insects > Hymenoptera)
Projected from a reference pathway through KEGG orthologs, so not all of it need apply to this organism.
Class: Cellular Processes > Transport and catabolism

Mitochondria act as the energy powerhouse of the cell, and are essential for eukaryotic cells to grow and function normally. However, deleterious byproducts of oxidative phosphorylation process called reactive oxidative species (ROS) lead to mitochondrial dysfunction. If the damage is too excessive to be repaired, such mitochondria are selectively recognized and targeted for degradation by a specific mode of autophagy, termed mitophagy. The loss of the mitochondrial membrane potential can induce mitophagy, involving the kinase PINK1 and the E3 ligase Parkin. PINK1 serves as the sensor for the mitochondrial depolarization and recruits Parkin, followed by ubiquitin-dependent recruitment of mitophagy receptors. There are also several PINK1/Parkin-independent mitophagy pathways, in which a group of LIR-containing receptors are required in response to different stimuli. Mitophagy contributes to the maintenance of a healthy mitochondrial network and the prevention of programmed cell death.

## Interactions and regulation (reference wiring, genes placed by orthology)
118069840 [AMFR] activates the complex of RpL40 group (RpL40, RpS27A, 118063608 [UBB_C], 118067869 [UBB_C]) + Marf/Miro/Tom70 by ubiquitination.
Smurf activates the complex of RpL40 group + Marf/Miro/Tom70 by ubiquitination.
118068029 [MARCH5] activates the complex of RpL40 group + Marf/Miro/Tom70 by ubiquitination.
The complex of 118067184 [TOM40]/118073843 [TOM40] + Tom70 + Tom20 activates 118064993 [SIAH1], ari-1 and Atg6.
The complex of 118067184 [TOM40]/118073843 [TOM40] + Tom70 + Tom20 activates park by phosphorylation.
ari-1 activates the complex of RpL40 group + Marf/Miro/Tom70 by ubiquitination.
118064993 [SIAH1] activates the complex of RpL40 group + Marf/Miro/Tom70 by ubiquitination.
park activates the complex of RpL40 group + Marf/Miro/Tom70 by ubiquitination.
park inhibits Marf.
Marf binds Opa1.
HUWE1 activates the complex of RpL40 group + Marf/Miro/Tom70 by ubiquitination.
Mul1 activates the complex of RpL40 group + Marf/Miro/Tom70 by ubiquitination.
118066822 [BCL2L1] inhibits 118067508 [PGAM5].
118067508 [PGAM5] inhibits 118069563 [FUNDC1] by dephosphorylation.
118069563 [FUNDC1] binds Atg8a/118064664 [MAP1LC].
Usp30 inhibits Marf/Miro/Tom70.
CkIIalpha/CkIIbeta/118074257 [CSNK2B] inhibits 118069563 [FUNDC1] by phosphorylation.
Src64B inhibits 118069563 [FUNDC1] by phosphorylation.
BNIP3 binds Atg8a/118064664 [MAP1LC].
bsk activates Jra by phosphorylation.
Mul1 binds Atg8a/118064664 [MAP1LC].
Phb2 binds Atg8a/118064664 [MAP1LC].
118074510 [MTX] binds Atg8a/118064664 [MAP1LC].
The complex of Mon1 + Ccz1 activates Rab7.
Fis1 activates Tbc1d15-17.
Tbc1d15-17 activates Rab7.

## Genes
118067184: mitochondrial import receptor subunit TOM40 homolog 1-like [K11518]
118073843: mitochondrial import receptor subunit TOM40 homolog 1-like [K11518]
Tom20 (118071813): mitochondrial import receptor subunit TOM20 homolog B-like [K17770]
Tom70 (118069087): mitochondrial import receptor subunit TOM70 [K17768]
park (118069667): E3 ubiquitin-protein ligase parkin isoform X1 [K04556; EC 2.3.2.31]
118068029: E3 ubiquitin-protein ligase MARCHF5-like [K10660; EC 2.3.2.27]
Smurf (118067150): E3 ubiquitin-protein ligase SMURF1 [K04678; EC 2.3.2.26]
118069840: E3 ubiquitin-protein ligase AMFR-like [K10636; EC 2.3.2.36]
Mul1 (118073768): mitochondrial E3 ubiquitin protein ligase 1 [K15688; EC 2.3.2.27]
HUWE1 (118067086): E3 ubiquitin-protein ligase HUWE1 isoform X1 [K10592; EC 2.3.2.26]
118064993: E3 ubiquitin-protein ligase SIAH1-like [K04506; EC 2.3.2.27]
ari-1 (118066789): E3 ubiquitin-protein ligase ariadne-1 [K11968; EC 2.3.2.31]
Marf (118073287): transmembrane GTPase Marf isoform X1 [K06030; EC 3.6.5.-]
Miro (118073124): mitochondrial Rho GTPase isoform X1 [K07870; EC 3.6.5.-]
RpL40 (118074070): ubiquitin-60S ribosomal protein L40 [K02927]
RpS27A (118065449): ubiquitin-40S ribosomal protein S27a [K02977]
118063608: polyubiquitin-like [K08770]
118067869: polyubiquitin [K08770]
IKKepsilon (118066724): inhibitor of nuclear factor kappa-B kinase subunit epsilon [K05410; EC 2.7.11.10]
Atg8a (118074486): gamma-aminobutyric acid receptor-associated protein [K08341]
118064664: microtubule-associated proteins 1A/1B light chain 3A-like [K10435]
Atg6 (118065251): beclin-1-like protein isoform X1 [K08334]
Usp30 (118074998): ubiquitin carboxyl-terminal hydrolase 30 homolog [K11851; EC 3.4.19.12]
118066822: uncharacterized protein LOC118066822 [K04570]
118067508: serine/threonine-protein phosphatase Pgam5, mitochondrial-like [K15637; EC 3.1.3.16]
CkIIalpha (118069287): casein kinase II subunit alpha isoform X1 [K03097; EC 2.7.11.1]
CkIIbeta (118064216): casein kinase II subunit beta isoform X1 [K03115]
118074257: casein kinase II subunit beta-like [K03115]
Src64B (118072069): tyrosine-protein kinase Src64B isoform X1 [K05704; EC 2.7.10.2]
118069563: FUN14 domain-containing protein 1 isoform X1 [K17986]
BNIP3 (118065719): BCL2/adenovirus E1B 19 kDa protein-interacting protein 3 [K15464]
Phb2 (118071316): prohibitin-2 [K17081]
118074510: metaxin-2-like [K17776]
eIF2alpha (118069177): eukaryotic translation initiation factor 2 subunit 1 [K03237]
bsk (118070617): stress-activated protein kinase JNK [K04440; EC 2.7.11.24]
Jra (118066645): transcription factor AP-1 [K04448]
118064838: ras-like protein 1 [K07827]
118068229: ras-like protein 1 [K07827]
118073390: ras-related protein M-Ras-like [K07831]
Ras64B (118065834): ras-like protein 2 [K07830]
foxo (118074938): forkhead box protein O [K09408]
Rab5 (118072397): ras-related protein Rab-5A [K07888]
Mon1 (118063611): vacuolar fusion protein MON1 homolog A [K20195]
Ccz1 (118068458): vacuolar fusion protein CCZ1 homolog [K27045]
Rab7 (118069692): ras-related protein rab7 [K07897; EC 3.6.5.2]
Tbc1d15-17 (118065731): TBC1 domain family member 15 [K20168]
Fis1 (118068361): mitochondrial fission 1 protein [K17969]
Atg9 (118064837): autophagy-related protein 9A isoform X1 [K17907]
Opa1 (118068799): dynamin-like 120 kDa protein, mitochondrial isoform X1 [K17079; EC 3.6.5.5]
TER94 (118065233): transitional endoplasmic reticulum ATPase TER94 [K13525]
